Organism: Hordeum vulgare
Source: MapMan bin assignment (PLAZA 5.0)

D-arabinose-5-phosphate isomerase (1):
Horvu_MOREX_6H01G169600

Synthase (1):
Horvu_MOREX_2H01G107200

Synthetase (1):
Horvu_MOREX_1H01G560200

MapMan bin: Cell wall organisation > pectin > rhamnogalacturonan II > biosynthesis > 2-keto-3-deoxymanno-octulosonic acid (KDO) biosynthesis
Identifier: 21.3.3.1.2
Parent bin: Cell wall organisation > pectin > rhamnogalacturonan II > biosynthesis
Child terms with annotated genes: Cell wall organisation > pectin > rhamnogalacturonan II > biosynthesis > 2-keto-3-deoxymanno-octulosonic acid (KDO) biosynthesis > D-arabinose-5-phosphate isomerase (1); Cell wall organisation > pectin > rhamnogalacturonan II > biosynthesis > 2-keto-3-deoxymanno-octulosonic acid (KDO) biosynthesis > KDO-8-phosphate synthase (1); Cell wall organisation > pectin > rhamnogalacturonan II > biosynthesis > 2-keto-3-deoxymanno-octulosonic acid (KDO) biosynthesis > CMP-KDO synthetase (1)
